pyrimidine deoxyribonucleosides salvage

Organism: Prunus avium
Source: SweetcherryCyc enzyme list, placed on PMN pathways by enzyme name (computationally predicted pathway/genome database)

Reaction steps:
1. H+ + H2O + 2'-deoxycytidine => 2'-deoxyuridine + ammonium (EC 3.5.4.5; CYTIDEAM-RXN)
   enzyme: deoxycytidine deaminase, encoded by PAV_SC0000212.1_G1700.1.MK
2. 2'-deoxyuridine + ATP => H+ + dUMP + ADP (EC 2.7.1.145, 2.7.1.21; DURIDKI-RXN)
   no enzyme is linked to this step in the database
3. a 5,10-methylenetetrahydrofolate + dUMP => dTMP + a 7,8-dihydrofolate (EC 2.1.1.45; THYMIDYLATESYN-RXN)
   enzyme: thymidylate synthase, encoded by PAV_SC0001518.1_G040.1.MK
4. thymidine + ATP => H+ + dTMP + ADP (EC 2.7.1.145, 2.7.1.21; THYKI-RXN)
   enzyme: thymidine kinase, encoded by PAV_SC0000747.1_G430.1.MK, PAV_SC0000747.1_G490.1.MK, PAV_SC0000747.1_G540.1.MK, PAV_SC0000129.1_G1110.1.BR, PAV_SC0000157.1_G060.1.MK, PAV_SC0002233.1_G240.1.MK
5. 2'-deoxycytidine + a nucleoside triphosphate => dCMP + a nucleoside diphosphate + H+ (EC 2.7.1.74; DEOXYCYTIDINE-KINASE-RXN)
   enzyme: 2'-deoxycytidine kinase, encoded by PAV_SC0004999.1_G040.1.MK
   follows step 1

Genes (9): PAV_SC0000212.1_G1700.1.MK, PAV_SC0001518.1_G040.1.MK, PAV_SC0000747.1_G430.1.MK, PAV_SC0000747.1_G490.1.MK, PAV_SC0000747.1_G540.1.MK, PAV_SC0000129.1_G1110.1.BR, TK1A, PAV_SC0002233.1_G240.1.MK, DNK

Identifier: PWY-7199
Pathway class: Pyrimidine Nucleotide Salvage
Part of: superpathway of pyrimidine deoxyribonucleoside salvage
Linked pathways: dTMP -> pyrimidine deoxyribonucleotide phosphorylation; dCMP -> pyrimidine deoxyribonucleotide phosphorylation
Evidence in the reference record: computational

Summary (from the reference record of this pathway):
General Background Deoxyribonucleotides are synthesised de novo at the diphosphate level through reduction of the 2’-hydroxyl group of the corresponding ribonucleotides (see pyrimidine deoxyribonucleotides de novo biosynthesis I). This reduction is mediated by the key enzyme ribonucleoside-diphosphate reductase. The de novo synthesis of ribonucleotides is very expensive, and organisms have adapted to salvage potential precursors from their environment. Since nucleotides can not be imported into the cell due to the negative charge of the phosphate groups, salvage is limited to free bases and nucleosides. Salvage is very important for many types of organisms and cells. It has been shown that in quiescent or terminally differentiated mammalian cells, resting in the G0 phase, ribonucleotide reductase is not produced due to a block during transcription and the cells rely on salvage for deoxyribonucleotides for DNA repair [PMID 3044582, 1696835]. Similarly, the salvage pathway is the sole provider of deoxyribonucleotides to be used in DNA repair or mitochondrial DNA replication in G1 cells. Studies with the plant Arabidopsis thaliana showed that uracil salvage is necessary for early development [PMID 19563437] and that uridine salvage plays a crucial role in photoassimilate allocation and partioning [PMID 21828290]. The deoxyribonucleosides enter through the cell membrane by facilitated diffusion via a low affinity, high capacity, non-concentrative nucleoside carrier protein with a wide specificity, possessed by almost all animal cells [PMID 3048401]. The next step in the salvage pathway is the phosphorylation of the nucleosides to monophosphates. Once phosphorylation occurs, the nucleotides are trapped intracellularly due to their negative charge. About This Pathway Deoxyribonucleoside kinases salvage deoxyribonucleosides by phosphorylating them at the 5' position. The key enzymes in the salvage of pyrimidine deoxyribonucleosides are thymidine kinase (EC 2.7.1.21) (which also phosphorylates deoxyuridine) and deoxycytidine kinase (EC 2.7.1.74). This salvage pathway is well characterized in bacteria [PMID 402352], mammals [PMID 7494863], and plants [PMID 22897443]. Mammalian cells contain both of these kinases. In humans deoxycytidine kinase is encoded by the DCK gene, while two isozymes, encoded by TK1 and TK2, catalyze thymidine kinase activity [PMID 6281270, 8380161]. Arabidopsis thaliana posseses two thymidine kinase genes (TK1a and TK1b), and a broad substrate range deoxynucleoside kinase encoded by a single DNK gene that can phosphorylate both 2'-deoxyuridine and 2'-deoxycytidine [PMID 22897443]. Most eubacteria also employ this salvage pathway. However, some organisms, including Escherichia coli and Salmonella enterica enterica serovar Typhi, lack the enzyme that phosphorylates deoxycytidine. The yeast Saccharomyces cerevisiae does not have any deoxyribonucleoside kinases, and thus does not possess this pathway. In addition to these two kinases, the pathway also shows how 2'-deoxycytidine can be salvaged for the synthesis of deoxythymidine nucleotides. This is enabled by deamination to 2'-deoxyuridine, followed by phosphorylation by thymidine kinase to form dUMP. The latter can be converted directly to dTMP by the action of thymidylate synthase (EC 2.1.1.45).
